131111.13 (emmamglass/PATHGENN): Drug metabolism - cytochrome P450
Organism: Schaalia turicensis
3 reactions and 1 gene.
The model file names no subsystems; reactions are grouped by the subsystem or pathway that their identifiers have in BiGG, VMH, KEGG or MetaCyc, so a group may be only a fragment of its pathway.
The model names genes by KEGG entries, such as mdx:BTO20_12475. These are probably homologs, not this organism's own genes.

1. 2-phenyl-1,3-propanediol monocarbamate:NAD+ oxidoreductase, EC 1.1.1.1
   2-Phenyl-1,3-propanediol monocarbamate + NAD <-> 3-Carbamoyl-2-phenylpropionaldehyde + NADH + H+  (cytosol)
   Genes: mdx:BTO20_12475

2. 4-hydroxy-5-phenyltetrahydro-1,3-oxazin-2-one:NAD+ oxidoreductase, EC 1.1.1.1
   4-Hydroxy-5-phenyltetrahydro-1,3-oxazin-2-one + NAD -> 5-Phenyl-1,3-oxazinane-2,4-dione + NADH + H+  (cytosol)
   Genes: mdx:BTO20_12475

3. alcophosphamide:NAD+ oxidoreductase, EC 1.1.1.1
   Aldophosphamide + NADH + H+ <-> Alcophosphamide + NAD  (cytosol)
   Genes: mdx:BTO20_12475